# C5-Branched dibasic acid metabolism - Subtercola endophyticus
KEGG pathway suba00660
Organism: Subtercola endophyticus (Prokaryotes > Bacteria > Actinomycetota > Subtercola)
Genes are placed on KEGG's reference pathway by orthology. The organism may not use every step.
Class: Metabolism > Carbohydrate metabolism

Isoleucine biosynthesis, pyruvate => 2-oxobutanoate (module M00535, partly present):
(1) Pyruvate => (R)-2-Methylmalate. Reaction R07399. No gene is listed for this step.
(2) (R)-2-Methylmalate <=> 2-Methylmaleate. (R)-2-Methylmalate <=> 2-Methylmaleate + H2O (R03896, EC 4.2.1.35). Catalysed by 3-isopropylmalate/(R)-2-methylmalate dehydratase large subunit: leuC (LQ955_10250); 3-isopropylmalate/(R)-2-methylmalate dehydratase small subunit: leuD (LQ955_10245).
(3) 2-Methylmaleate <=> D-erythro-3-Methylmalate. 2-Methylmaleate + H2O <=> D-erythro-3-Methylmalate (R03898, EC 4.2.1.35). Catalysed by 3-isopropylmalate/(R)-2-methylmalate dehydratase large subunit: leuC; 3-isopropylmalate/(R)-2-methylmalate dehydratase small subunit: leuD.
(4) D-erythro-3-Methylmalate <=> 2-Oxobutanoate. 2-Oxobutanoate + CO2 + NADH + H+ <=> D-erythro-3-Methylmalate + NAD+ (R00994, EC 1.1.1.85). Catalysed by 3-isopropylmalate dehydrogenase: LQ955_11490.

Further reactions:
* Pyruvate => (S)-2-Acetolactate. (S)-2-Acetolactate + CO2 <=> 2 Pyruvate (R00226, EC 2.2.1.6). Catalysed by acetolactate synthase I/II/III large subunit: LQ955_11555; acetolactate synthase I/III small subunit: ilvN (LQ955_11550).
* Itaconate <=> Itaconyl-CoA. ATP + Itaconate + CoA <=> ADP + Orthophosphate + Itaconyl-CoA (R02404, EC 6.2.1.5). Catalysed by succinyl-CoA synthetase alpha subunit: sucD (LQ955_00920); succinyl-CoA synthetase beta subunit: sucC (LQ955_00915).
* Itaconyl-CoA <=> Itaconate. Succinyl-CoA + Itaconate <=> Succinate + Itaconyl-CoA (R02407, EC 2.8.3.-). Catalysed by itaconate CoA-transferase: LQ955_17425.
* (3S)-Citramalyl-CoA <=> Itaconyl-CoA. (3S)-Citramalyl-CoA <=> Itaconyl-CoA + H2O (R02491, EC 4.2.1.56). Catalysed by itaconyl-CoA hydratase: LQ955_13915, LQ955_17435.
* (S)-2-Methylmalate <=> (3S)-Citramalyl-CoA. Succinyl-CoA + (S)-2-Methylmalate <=> Succinate + (3S)-Citramalyl-CoA (R03154, EC 2.8.3.22). Catalysed by itaconate CoA-transferase: LQ955_17425.
